FAD biosynthesis in Weissella muntiaci

Class: Cofactor biosynthesis. Proteins placed by automatic annotation (unreviewed entries).

Sub-pathway: FAD from FMN
Step 1 of 1: FAD synthase (EC 2.7.7.2); riboflavin kinase (EC 2.7.1.26). Genes: ribF (ESZ50_09555, A0A6C2C4F0)
  FMN + ATP + H(+) = FAD + diphosphate [RHEA:17237]
  riboflavin + ATP = FMN + ADP + H(+) [RHEA:14357]
